AGORA2 Acaricomes phytoseiuli DSM 14247: Drug metabolism
Organism: Acaricomes phytoseiuli DSM 14247
3 reactions and 4 genes.

reaction | equation | compartment | EC | gene rule | PMID
Glycerone Phosphate Phosphohydrolase (Fostamatinib) | O2 [extracellular space] + R788 (Fostamatinib) [extracellular space] => CO2 [extracellular space] + H+ [cytosol] + phosphate [cytosol] + R406 [extracellular space] | several | - | 1120917.3.334.peg | -
Cytidine Deaminase (Gemcitabine) | Gemcitabine + H2O + H+ => 2,2-Difluorodeoxyuridine + Ammonium | cytosol | - | 1120917.3.1173.peg | -
B-Galactosidase (Lactulose), Extracellular | H2O + Lactulose => D-Fructose + D-Galactose | extracellular space | - | 1120917.3.1744_9.peg or 1120917.3.1745_9.peg | -

Genes: 1120917.3.334.peg, 1120917.3.1173.peg, 1120917.3.1744_9.peg, 1120917.3.1745_9.peg